A KEGG organism pathway
Organism: Novilysobacter luteus (Prokaryotes > Bacteria > other Gammaproteobacteria > Novilysobacter)
Genes are placed on KEGG's reference pathway by orthology. The organism may not use every step.

## Reactions
  1-Hydroxymethylnaphthalene => 1-Naphthaldehyde. 1-Hydroxymethylnaphthalene + NAD+ <=> 1-Naphthaldehyde + NADH + H+ (R06917, EC 1.1.1.1). Catalysed by S-(hydroxymethyl)glutathione dehydrogenase / alcohol dehydrogenase: frmA (LYB30171_00318).
  (2-Naphthyl)methanol => 2-Naphthaldehyde. (2-Naphthyl)methanol + NAD+ <=> 2-Naphthaldehyde + NADH + H+ (R06927, EC 1.1.1.1). Catalysed by S-(hydroxymethyl)glutathione dehydrogenase / alcohol dehydrogenase: frmA.

Name of this pathway: Naphthalene degradation - Novilysobacter luteus
KEGG pathway llz00626
Class: Metabolism > Xenobiotics biodegradation and metabolism
